Organism: Sorghum bicolor
Source: PlantRegMap
Method: promoter motif matches that lie in conserved elements or pass the FunTFBS conservation filter

Targets with a functional binding site (FunTFBS) (12):
Sobic.001G343601 Sobic.001G358700 Sobic.001G487600 Sobic.002G060900 Sobic.002G079300 Sobic.002G373400 Sobic.004G101300 Sobic.004G174100 Sobic.004G299401 Sobic.005G012200 Sobic.009G055400 Sobic.010G120350

Targets with a motif in a conserved element (41):
Sobic.001G055400 Sobic.001G100200 Sobic.001G119400 Sobic.001G142900 Sobic.001G182700 Sobic.001G341600 Sobic.001G382900 Sobic.001G393700 Sobic.001G414200 Sobic.001G420700 Sobic.002G003400 Sobic.002G068000 Sobic.002G115400 Sobic.002G336700 Sobic.003G075000 Sobic.003G081300 Sobic.003G125000 Sobic.003G248700 Sobic.003G248800 Sobic.003G313700 Sobic.003G352800 Sobic.003G358150 Sobic.004G228850 Sobic.006G030800 Sobic.006G100332
Sobic.006G106800 Sobic.006G237400 Sobic.007G131300 Sobic.008G034900 Sobic.008G055900 Sobic.009G000200 Sobic.009G013600 Sobic.009G035900 Sobic.009G162800 Sobic.009G175300 Sobic.009G190500 Sobic.009G203500 Sobic.009G205400 Sobic.009G241700 Sobic.009G247700 Sobic.010G199500

Regulon: Sobic.002G008600 targets
